sphingolipid biosynthesis (plants) in Globisporangium ultimum
Subsystem of 16bestgem Pythium ultimum, a genome-scale metabolic model of Globisporangium ultimum. It holds 8 reactions and 24 genes.

1. RXN-11341
   a β-D-glucosyl-N-acylsphinganine + dioxygen + 2 a ferrocytochrome b5 + 2 H+ -> a β-D-glucosyl-N-acylsphingosine + 2 a ferricytochrome b5 + 2 H2O  (cytosol)
   Genes: PYU1_T006553

2. Palmitoyl-CoA:L-serine C-palmitoyltransferase (decarboxylating) (SERINE-C-PALMITOYLTRANSFERASE-RXN)
   palmitoyl-CoA + L-serine + H+ -> 3-dehydrosphinganine + CO2 + CoA  (cytosol)
   Genes: (PYU1_T010981) or (PYU1_T011969 and PYU1_T011955 and PYU1_T011956 and PYU1_T011957)

3. Sphinganine:NADP+ 3-oxidoreductase (3-DEHYDROSPHINGANINE-REDUCTASE-RXN)
   3-dehydrosphinganine + NADPH + H+ -> sphinganine + NADP+  (cytosol)
   Genes: (PYU1_T005769) or (PYU1_T004517 and PYU1_T004516 and PYU1_T004515) or (PYU1_T004517) or (PYU1_T004516 and PYU1_T004515)

4. RXN-7792
   an acyl-CoA + sphinganine -> a dihydroceramide + CoA + H+  (cytosol)
   Genes: (PYU1_T011563 and PYU1_T013771 and PYU1_T011564 and PYU1_T009491 and PYU1_T000846 and PYU1_T000847 and PYU1_T000845) or (PYU1_T011563) or (PYU1_T000846 and PYU1_T000847 and PYU1_T011564 and PYU1_T000845) or (PYU1_T013771) or (PYU1_T009493) or (PYU1_T008690)

5. RXN-14250
   a dihydroceramide + dioxygen + 2 a ferrocytochrome b5 + 2 H+ -> a (C18)-phytoceramide + H2O + 2 a ferricytochrome b5  (cytosol)
   Genes: PYU1_T006553

6. RXN-7799
   a dihydroceramide + ATP -> a dihydroceramide 1-phosphate + ADP + H+  (cytosol)
   Genes: PYU1_T008136

7. dihydrospingosine C-4 hydroxylase (RXN3O-1380)
   sphinganine + dioxygen + 2 a ferrocytochrome b5 + 2 H+ -> phytosphingosine + H2O + 2 a ferricytochrome b5  (cytosol)
   Genes: PYU1_T006553

8. ATP:sphinganine 1-phosphotransferase (SPHINGANINE-KINASE-RXN)
   sphinganine + ATP -> H+ + sphinganine 1-phosphate + ADP  (cytosol)
   Genes: (PYU1_T008300) or (PYU1_T008305 and PYU1_T008304) or (PYU1_T008299) or (PYU1_T008299 and PYU1_T008305 and PYU1_T008304)